Pyruvate fermentation in Afifella marina DSM 2698

Class: Fermentation. Proteins placed by automatic annotation (unreviewed entries).

Sub-pathway: formate from pyruvate
Step 1 of 1: formate C-acetyltransferase (EC 2.3.1.54). Genes: SAMN03080610_02697 (A0A1G5NW09)
  formate + acetyl-CoA = pyruvate + CoA [RHEA:11844]
